Cd5
Organism: Rattus norvegicus (translated from human by orthology)
Identifier: A0A0G2JX39

Regulation collected from pathway and interaction resources:
1. Fyn activates Cd5 [HPRD, HPRD-phos, PhosphoPoint, PhosphoSite, SIGNOR, Wang, iPTMnet, phosphoELM; PMID 11298344, 15144186, 12522270, 15659558, 11751967, 26363459]
2. Cd72 acts on Cd5 [HINT, HPRD, ICELLNET, SPIKE; PMID 1711157, 8806810, 24950378, 8757302, 17145710]
3. Lck activates Cd5 [DIP, HPRD, HPRD-phos, PhosphoNetworks, PhosphoPoint, PhosphoSite, SIGNOR, Wang, iPTMnet, phosphoELM; PMID 7513045, 11298344, 15144186, 12522270, 15659558]
4. A0A8I6ASK6 acts on Cd5 [CellTalkDB, Cellinker, EMBRACE, Fantom5, Ramilowski2015, STRING, connectomeDB2020, iTALK; PMID 9723705]
5. Csnk2a1 (Casein kinase II subunit alpha) activates Cd5 [HPRD, HPRD-phos, PhosphoNetworks, PhosphoPoint, PhosphoSite, RLIMS-P, SIGNOR, iPTMnet, phosphoELM; PMID 9834084]
6. Csnk2a2 acts on Cd5 [HPRD, PhosphoPoint, PhosphoSite, phosphoELM; PMID 9834084]
7. Prkca activates Cd5 [HPRD, PhosphoNetworks, PhosphoPoint, PhosphoSite, SIGNOR, iPTMnet, phosphoELM; PMID 11123317]
8. Prkcb (Protein kinase C beta type) acts on Cd5 [HPRD, PhosphoPoint, PhosphoSite, SIGNOR, iPTMnet, phosphoELM; PMID 11123317]
9. Prkcg (Protein kinase C gamma type) activates Cd5 [HPRD, PhosphoPoint, PhosphoSite, SIGNOR, iPTMnet, phosphoELM; PMID 11123317]
10. Zap70 acts on Cd5 [HPRD, NetPath, PhosphoPoint, SPIKE, Wang; PMID 9378960]
11. Foxp3 regulates transcription of Cd5 [HTRIdb; PMID 20554955]
12. Tcf3 represses transcription of Cd5 [ExTRI, GEREDB, Pavlidis2021; PMID 15001710]
13. Transcription factors without a cited paper, each regulates transcription of Cd5: Ets1 [PAZAR, RegNetwork, TRED, DoRothEA confidence A]
14. Binding partners, no direction known: A6I5C4 [HPRD, Lit-BM-17; PMID 9079809]; Cbl [BioGRID, HPRD; PMID 23376399, 9603468]; Cd5 [HINT, NetPath; PMID 17322294, 10082557, 10540344, 7512031, 9378960]; Cd79a [HPRD, NetPath, Wang; PMID 7512031]; Cd79b [HPRD, NetPath, Wang; PMID 7512031]; Hnrnpu [DIP, HPRD; PMID 9079809]; Ptpn6 [HPRD, NetPath, SPIKE, Wang; PMID 10082557, 10540344]